KEGG_5'-NUCLEOTIDASE
Populus trichocarpa, PlantGSEA

5'-nucleotidase

Genes (4):
- Potri.003G041000
- Potri.010G088100
- Potri.001G196800
- Potri.010G088000
